Peroxisome - Vitreoscilla sp. C1
KEGG pathway vit04146
Organism: Vitreoscilla sp. C1 (Prokaryotes > Bacteria > Betaproteobacteria > Vitreoscilla)
Genes are placed on KEGG's reference pathway by orthology. The organism may not use every step.
Class: Cellular Processes > Transport and catabolism

Genes
  ADP71_03990: AMP-dependent synthetase/ligase [K01897; EC 6.2.1.3]
  ADP71_16620: NADP isocitrate dehydrogenase [K00031; EC 1.1.1.42]
  ADP71_05560: manganese/iron superoxide dismutase [K04564; EC 1.15.1.1]
